# Cell wall organisation > cutin and suberin > cuticular lipid formation > alkane-forming pathway > CER1-CER3 alkane-forming complex

Organism: Salvia bowleyana
Source: MapMan bin assignment (PLAZA 5.0)

Cell wall organisation > cutin and suberin > cuticular lipid formation > alkane-forming pathway > CER1-CER3 alkane-forming complex > aldehyde decarbonylase component CER1 (6):
SalBow4G0192, SalBow5G3859, SalBow5G0244, SalBow5G3670, SalBow5G5192, SalBow5G4933

Cell wall organisation > cutin and suberin > cuticular lipid formation > alkane-forming pathway > CER1-CER3 alkane-forming complex > aldehyde-generating component CER3 (3):
SalBow1G2145, SalBow1G4207, SalBow6G3054

Cell wall organisation > cutin and suberin > cuticular lipid formation > alkane-forming pathway > CER1-CER3 alkane-forming complex > electron supply module (5):
SalBow2G0036 SalBow4G0212 SalBow3G1918 SalBow3G3358 SalBow5G3251

Identifier: 21.9.1.7.1
Parent bin: Cell wall organisation > cutin and suberin > cuticular lipid formation > alkane-forming pathway
Child terms with annotated genes: Cell wall organisation > cutin and suberin > cuticular lipid formation > alkane-forming pathway > CER1-CER3 alkane-forming complex > aldehyde decarbonylase component CER1 (6); Cell wall organisation > cutin and suberin > cuticular lipid formation > alkane-forming pathway > CER1-CER3 alkane-forming complex > aldehyde-generating component CER3 (3); Cell wall organisation > cutin and suberin > cuticular lipid formation > alkane-forming pathway > CER1-CER3 alkane-forming complex > electron supply module (5)
